Organism: Secundilactobacillus malefermentans CBA3618, genome GCF_008033155.1 (Bacilli); 5 of 11 orthologous groups of one pathway present.

- ThiD, Hydroxymethylpyrimidine/phosphomethylpyrimidine kinase (COG0351; EC 2.7.1.49;EC 2.7.4.7): FGL90_RS02375 (WP_147656697.1, 271 aa), FGL90_RS04890 (WP_010618981.1, 271 aa)
  4-amino-5-hydroxymethyl-2-methylpyrimidine + ATP = 4-amino-2-methyl-5-(phosphooxymethyl)pyrimidine + ADP + H(+); 4-amino-2-methyl-5-(phosphooxymethyl)pyrimidine + ATP = 4-amino-2-methyl-5-(diphosphooxymethyl)pyrimidine + ADP
- ThiE, Thiamine monophosphate synthase (COG0352; EC 2.5.1.3): FGL90_RS04895 (WP_010618980.1, 213 aa)
  (1) 2-[(2R,5Z)-2-carboxy-4-methylthiazol-5(2H)-ylidene]ethyl phosphate + 4-amino-2-methyl-5-(diphosphooxymethyl)pyrimidine + 2 H(+) = thiamine phosphate + CO2 + diphosphate. (2) 2-(2-carboxy-4-methylthiazol-5-yl)ethyl phosphate + 4-amino-2-methyl-5-(diphosphooxymethyl)pyrimidine + 2 H(+) = thiamine phosphate + CO2 + diphosphate. (3) 4-methyl-5-(2-phosphooxyethyl)-thiazole + 4-amino-2-methyl-5-(diphosphooxymethyl)pyrimidine + H(+) = thiamine phosphate + diphosphate
- ThiI, Adenylyl- and sulfurtransferase ThiI (COG0301; EC 2.8.1.4): FGL90_RS08305 (WP_010620675.1, 405 aa)
  [ThiI sulfur-carrier protein]-S-sulfanyl-L-cysteine + a uridine in tRNA + 2 reduced [2Fe-2S]-[ferredoxin] + ATP + H(+) = [ThiI sulfur-carrier protein]-L-cysteine + a 4-thiouridine in tRNA + 2 oxidized [2Fe-2S]-[ferredoxin] + AMP + diphosphate
- ThiM, Hydroxyethylthiazole kinase (COG2145; EC 2.7.1.50): FGL90_RS04885 (WP_010618982.1, 263 aa)
  5-(2-hydroxyethyl)-4-methylthiazole + ATP = 4-methyl-5-(2-phosphooxyethyl)-thiazole + ADP + H(+)
- ThiN, Thiamine pyrophosphokinase (COG1564; EC 2.7.6.2): FGL90_RS09770 (WP_010619888.1, 217 aa)
  thiamine + ATP = thiamine diphosphate + AMP + H(+)
Not found in this genome: ThiC (COG0422), ThiS (COG2104), ThiG (COG2022), ThiH (COG1060), ThiL (COG0611), ThiR (COG1992)

Pathway or system: Thiamine biosynthesis.
